Organism: Yersinia pestis CO92
Source: YPES214092Cyc 21.5 (computationally predicted pathway/genome database)

Reactions in order:
1. a peptide + H2O => a proteinogenic amino acid + a peptide (EC 3.4.11.1)
   enzyme: leucyl aminopeptidase, encoded by pepA (YPO3441)

Genes (1): pepA

The pathway described above is: seed germination protein turnover

Identifier: PWY-6018
Pathway class: Protein Degradation
Evidence: computational
